A KEGG organism pathway
Organism: Pullulanibacillus sp. KACC 23026 (Prokaryotes > Bacteria > Bacilli > Pullulanibacillus)
Derived from the reference map by orthology, which does not show that the pathway is active here.

Reaction sequence 1
(1) Sulfate <=> Adenylyl sulfate. ATP + Sulfate <=> Diphosphate + Adenylyl sulfate (R00529, EC 2.7.7.4). Catalysed by sulfate adenylyltransferase: sat (PU629_02660), sat (PU629_18915).
(2) Adenylyl sulfate => 3'-Phosphoadenylyl sulfate. ATP + Adenylyl sulfate <=> ADP + 3'-Phosphoadenylyl sulfate (R00509, EC 2.7.1.25). Catalysed by adenylylsulfate kinase: cysC (PU629_01130), cysC (PU629_03865), cysC (PU629_12515).
(3) 3'-Phosphoadenylyl sulfate => Sulfite. Thioredoxin + 3'-Phosphoadenylyl sulfate <=> Thioredoxin disulfide + Sulfite + Adenosine 3',5'-bisphosphate (R02021, EC 1.8.4.8). Catalysed by phosphoadenosine phosphosulfate reductase: PU629_01125.
(4) Sulfite <=> Hydrogen sulfide. Hydrogen sulfide + 3 NADP+ + 3 H2O <=> Sulfite + 3 NADPH + 3 H+ (R00858, EC 1.8.1.2). Catalysed by sulfite reductase (NADPH) flavoprotein alpha-component: PU629_00760; sulfite reductase (NADPH) hemoprotein beta-component: cysI (PU629_00765).

Reaction sequence 2
(1) L-Serine => O-Acetyl-L-serine. L-Serine + Acetyl-CoA <=> O-Acetyl-L-serine + CoA (R00586, EC 2.3.1.30). Catalysed by serine O-acetyltransferase: cysE (PU629_21875).
(2) O-Acetyl-L-serine + Hydrogen sulfide => L-Cysteine. O-Acetyl-L-serine + Hydrogen sulfide <=> L-Cysteine + Acetate (R00897, EC 2.5.1.47). Catalysed by cysteine synthase: cysK (PU629_05675), cysK (PU629_10390).

Further reactions
  Thiosulfate => Tetrathionate. 2 Thiosulfate + Decylubiquinone <=> Tetrathionate + Decylubiquinol (R07177, EC 1.8.5.2). Catalysed by thiosulfate dehydrogenase (quinone) large subunit: PU629_10620, PU629_12670, PU629_19190.
  3'-Phosphoadenylyl sulfate => Adenylyl sulfate. 3'-Phosphoadenylyl sulfate + H2O <=> Adenylyl sulfate + Orthophosphate (R00508, EC 3.1.3.7). Catalysed by 3'(2'), 5'-bisphosphate nucleotidase: cysQ (PU629_03870); bifunctional oligoribonuclease and PAP phosphatase NrnA: PU629_05880.
  O-Succinyl-L-homoserine + Hydrogen sulfide => Succinate + L-Homocysteine. O-Succinyl-L-homoserine + Hydrogen sulfide <=> L-Homocysteine + Succinate (R01288, EC 2.5.1.48). Catalysed by cystathionine gamma-synthase: PU629_01155.
  Thiosulfate => Sulfite. Thiosulfate + Cyanide ion <=> Sulfite + Thiocyanate (R01931, EC 2.8.1.1). Catalysed by thiosulfate/3-mercaptopyruvate sulfurtransferase: PU629_17810.
  L-Homoserine => O-Succinyl-L-homoserine. Succinyl-CoA + L-Homoserine <=> CoA + O-Succinyl-L-homoserine (R01777, EC 2.3.1.46). Catalysed by homoserine O-succinyltransferase/O-acetyltransferase: metA (PU629_02010).
  Alkanesulfonate => Sulfite. Alkanesulfonate + Reduced FMN + Oxygen <=> Aldehyde + FMN + Sulfite + H2O (R07210, EC 1.14.14.5). Catalysed by FMN reductase: PU629_00665.
  Methanesulfonic acid => Sulfite. Methanesulfonic acid + Reduced FMN + Oxygen <=> FMN + Sulfite + H2O + Formaldehyde (R10206, EC 1.14.14.34, 1.14.14.5). Catalysed by FMN reductase: PU629_00665.

This pathway is Sulfur metabolism - Pullulanibacillus sp. KACC 23026.
KEGG pathway puk00920
Class: Metabolism > Energy metabolism

Modules complete in this genome
  Cysteine biosynthesis, serine => cysteine (M00021)
  Assimilatory sulfate reduction, sulfate => H2S (M00176)
